Organism: Homo sapiens
Evidence: text mining, prediction, high-throughput screens or automatic expansion of pathway diagrams; not curated as such by hand

Text-mined or predicted regulation:
Transcription factors without a cited paper, each regulates transcription of [this gene product]: EGR1, ESR1, HNF4A, TFAP2C, ZNF263 [PAZAR, DoRothEA confidence D]; MYNN [ReMap, DoRothEA confidence D]

Target: MAMDC4
Identifier: Q6UXC1
Protein name: Apical endosomal glycoprotein